GMP biosynthesis via salvage pathway in Roseovarius gaetbuli

Class: Purine metabolism. Proteins placed by automatic annotation (unreviewed entries).

Sub-pathway: GMP from guanine
Step 1 of 1: hypoxanthine phosphoribosyltransferase (EC 2.4.2.8); xanthine phosphoribosyltransferase (EC 2.4.2.22). Genes: gpt (ROG8370_00502, A0A1X6YCU3)
  GMP + diphosphate = guanine + 5-phospho-alpha-D-ribose 1-diphosphate [RHEA:25424]
  IMP + diphosphate = hypoxanthine + 5-phospho-alpha-D-ribose 1-diphosphate [RHEA:17973]
  XMP + diphosphate = xanthine + 5-phospho-alpha-D-ribose 1-diphosphate [RHEA:10800]
